EMBL GEMs Streptomyces niveus SCSIO 3406: Fructose and mannose metabolism
Organism: Streptomyces niveus SCSIO 3406
3 reactions and 6 genes.
The model file names no subsystems; reactions are grouped by the subsystem or pathway that their identifiers have in BiGG, VMH, KEGG or MetaCyc, so a group may be only a fragment of its pathway.

1. D Fructose 1 phosphate D glyceraldehyde 3 phosphate lyase, EC 4.1.2.13
   D-Fructose 1-phosphate <=> Dihydroxyacetone phosphate + D-Glyceraldehyde  (cytosol)
   Genes: WP_078073897.1

2. Mannose 1 phosphate guanylyltransferase, EC 2.7.7.13
   GTP + H+ + D-Mannose 1-phosphate => GDP-D-mannose + Diphosphate  (cytosol)
   Genes: WP_078074131.1 or WP_078076560.1 or WP_078077021.1 or WP_078078412.1

3. D sorbitol dehydrogenase  D fructose producing, EC 1.1.1.15
   NAD+ + D-Sorbitol => D-Fructose + H+ + NADH  (cytosol)
   Genes: WP_078074000.1

Genes: WP_078073897.1, WP_078074131.1, WP_078076560.1, WP_078077021.1, WP_078078412.1, WP_078074000.1